Citric Acid Cycle in Chryseobacterium haifense DSM 19056
Subsystem of EMBL GEMs Chryseobacterium haifense DSM 19056, a genome-scale metabolic model of Chryseobacterium haifense DSM 19056. It holds 11 reactions and 14 genes.
The model file names no subsystems; reactions are grouped by the subsystem or pathway that their identifiers have in BiGG, VMH, KEGG or MetaCyc, so a group may be only a fragment of its pathway.

- CoA + S Succinyldihydrolipoamide => Succinyl-CoA + Dihydrolipoamide in the cytosol. Oxoglutarate dehydrogenase (dihydrolipoamide S-succinyltransferase) (EC 2.3.1.61), encoded by WP_088263760.1.
- ATP + CoA + Succinate <=> ADP + Phosphate + Succinyl-CoA in the cytosol. Succinyl-CoA synthetase (ADP-forming) (EC 6.2.1.5), encoded by WP_031501426.1 and WP_031501699.1.
- Fumarate + H2O <=> L-Malate in the cytosol. Fumarase (EC 4.2.1.2), encoded by WP_031501263.1 or WP_088263443.1.
- L-Malate + NAD+ <=> H+ + NADH + Oxaloacetate in the cytosol. Malate dehydrogenase (EC 1.1.1.37), encoded by WP_031502910.1 or WP_088263787.1.
- Acetyl-CoA + H2O + Oxaloacetate => Citrate + CoA + H+ in the cytosol. Citrate synthase (EC 2.3.3.3), encoded by WP_088263394.1.
- Citrate <=> Isocitrate in the cytosol. Aconitase (EC 4.2.1.3), encoded by WP_088263492.1.
- Isocitrate + NADP+ <=> 2-Oxoglutarate + CO2 + NADPH in the cytosol. Isocitrate dehydrogenase (NADP) (EC 1.1.1.42), encoded by WP_088263709.1.
- 2-Oxoglutarate + CoA + NAD+ => CO2 + NADH + Succinyl-CoA in the cytosol. 2-Oxogluterate dehydrogenase (EC 2.3.1.61), encoded by WP_088263759.1 and WP_088263760.1 and WP_088264171.1.
- 2-Oxoglutarate + H+ => CO2 + Succinic semialdehyde in the cytosol. 2 oxoglutarate decarboxylase (EC 4.1.1.71), encoded by WP_031503555.1.
- L-Malate + Ubiquinone-8 => Oxaloacetate + Ubiquinol-8 in the cytosol. Malate dehydrogenase (ubiquinone 8 as acceptor), encoded by WP_031501922.1.
- L-Malate + Menaquinone 8 => Menaquinol 8 + Oxaloacetate in the cytosol. Malate dehydrogenase (menaquinone 8 as acceptor), encoded by WP_031501922.1.